L-leucine degradation in Melanomma pulvis-pyrius CBS 109.77

Class: Amino-acid degradation. Proteins placed by automatic annotation (unreviewed entries).

Sub-pathway: (S)-3-hydroxy-3-methylglutaryl-CoA from 3-isovaleryl-CoA
Step 2 of 3: methylcrotonoyl-CoA carboxylase (EC 6.4.1.4). Genes: K505DRAFT_372445 (A0A6A6XN01)
  3-methylbut-2-enoyl-CoA + hydrogencarbonate + ATP = 3-methyl-(2E)-glutaconyl-CoA + ADP + phosphate + H(+) [RHEA:13589]

Not placed at a step:
Member: propionyl-CoA carboxylase (EC 6.4.1.3). Genes: K505DRAFT_372849 (A0A6A6XL49)
  butanoyl-CoA + hydrogencarbonate + ATP = (2S)-ethylmalonyl-CoA + ADP + phosphate + H(+) [RHEA:59520]
  propanoyl-CoA + hydrogencarbonate + ATP = (S)-methylmalonyl-CoA + ADP + phosphate + H(+) [RHEA:23720]
